Organism: Malassezia pachydermatis. Proteins placed by automatic annotation (unreviewed entries).

Member: pyridoxal 5'-phosphate synthase (glutamine hydrolyzing) (EC 4.3.3.6). Genes: Malapachy_3618 (A0A0M8MWU0)
  aldehydo-D-ribose 5-phosphate + D-glyceraldehyde 3-phosphate + L-glutamine = pyridoxal 5'-phosphate + L-glutamate + phosphate + 3 H2O + H(+) [RHEA:31507]

Pathway: pyridoxal 5'-phosphate biosynthesis (cofactor biosynthesis) in Malassezia pachydermatis.
